# Tryptophan metabolism - Chryseobacterium manosquense
KEGG pathway cmaq00380
Organism: Chryseobacterium manosquense (Prokaryotes > Bacteria > Bacteroidota > Chryseobacterium)
Genes are placed on KEGG's reference pathway by orthology. The organism may not use every step.
Only part of this genome's gene assignments is listed here.
Class: Metabolism > Amino acid metabolism

Reactions
* Indole-3-acetaldehyde => Indole-3-acetate. Indole-3-acetaldehyde + NAD+ + H2O <=> Indole-3-acetate + NADH + H+ (R02678, EC 1.2.1.3). Catalysed by aldehyde dehydrogenase (NAD+): H0S70_02135.
* 2-Oxoadipate => Glutaryl-CoA. 2-Oxoadipate + CoA + NAD+ <=> Glutaryl-CoA + CO2 + NADH + H+ (R01933, EC 1.2.1.-). Catalysed by dihydrolipoyl dehydrogenase: lpdA (H0S70_03785), lpdA (H0S70_03980).
* 5-Hydroxyindoleacetaldehyde => 5-Hydroxyindoleacetate. 5-Hydroxyindoleacetaldehyde + NAD+ + H2O <=> 5-Hydroxyindoleacetate + H+ + NADH (R04903, EC 1.2.1.3). Catalysed by aldehyde dehydrogenase (NAD+): H0S70_02135.
